# Lrrc4c
Organism: Rattus norvegicus

Ligands in cell-cell communication lists:
- Ntng1: listed by ConnectomeDB2025; inferred from the human pair; PMID 25411505